Organism: Arabidopsis thaliana
Source: MapMan bin assignment (MapMan store resource 532)

Genes assigned to this bin (2):
- AT4G17420 (Tryptophan RNA-binding attenuator protein-like protein)
- AT5G47420 (Tryptophan RNA-binding attenuator protein-like protein)

MapMan bin: Protein homeostasis > ubiquitin-proteasome system > membrane-associated protein degradation > ER-associated protein degradation (ERAD) > HRD1 E3 ubiquitin ligase complex > associated plant-specific component PAWH
Identifier: 19.2.4.2.1.6
Parent bin: Protein homeostasis > ubiquitin-proteasome system > membrane-associated protein degradation > ER-associated protein degradation (ERAD) > HRD1 E3 ubiquitin ligase complex
